L-isoleucine biosynthesis in Oxynema acuminatum PCC 6304

Class: Amino-acid biosynthesis. Proteins placed by automatic annotation (unreviewed entries).

Sub-pathway: 2-oxobutanoate from L-threonine
Step 1 of 1: threonine ammonia-lyase (EC 4.3.1.19). Genes: ilvA (Oscil6304_3722, K9TKB6)
  L-threonine = 2-oxobutanoate + NH4(+) [RHEA:22108]

Sub-pathway: 2-oxobutanoate from pyruvate
Step 1 of 3: (R)-citramalate synthase (EC 2.3.3.21). Genes: Oscil6304_3636 (K9TMF7)
  pyruvate + acetyl-CoA + H2O = (3R)-citramalate + CoA + H(+) [RHEA:19045]

Sub-pathway: L-isoleucine from 2-oxobutanoate
Step 1 of 4: acetolactate synthase (EC 2.2.1.6). Genes: Oscil6304_0234 (K9TAS8), Oscil6304_1347 (K9TF66), Oscil6304_1998 (K9TFK9)
  2 pyruvate + H(+) = (2S)-2-acetolactate + CO2 [RHEA:25249]
Step 2 of 4: ketol-acid reductoisomerase (NADP(+)) (EC 1.1.1.86); ketol-acid reductoisomerase [NAD(P)(+)] (EC 1.1.1.383). Genes: ilvC (Oscil6304_5076, K9TQ90)
  (2R)-2,3-dihydroxy-3-methylbutanoate + NADP(+) = (2S)-2-acetolactate + NADPH + H(+) [RHEA:22068]
  (2R,3R)-2,3-dihydroxy-3-methylpentanoate + NADP(+) = (S)-2-ethyl-2-hydroxy-3-oxobutanoate + NADPH + H(+) [RHEA:13493]
Step 3 of 4: dihydroxy-acid dehydratase (EC 4.2.1.9). Genes: ilvD (Oscil6304_0752, K9TEP6)
  (2R)-2,3-dihydroxy-3-methylbutanoate = 3-methyl-2-oxobutanoate + H2O [RHEA:24809]
  (2R,3R)-2,3-dihydroxy-3-methylpentanoate = (S)-3-methyl-2-oxopentanoate + H2O [RHEA:27694]
